CTP biosynthesis via de novo pathway in Methanothrix soehngenii GP6

Class: Pyrimidine metabolism. Proteins placed by automatic annotation (unreviewed entries).

Sub-pathway: UDP from UMP (UMPK route)
Step 1 of 1: UMP kinase (EC 2.7.4.22). Genes: pyrH (MCON_1967, F4BWP9)
  UMP + ATP = UDP + ADP [RHEA:24400]

Sub-pathway: CTP from UDP
Step 2 of 2: CTP synthase (glutamine hydrolyzing) (EC 6.3.4.2). Genes: pyrG (MCON_1542, F4BTI2)
  UTP + L-glutamine + ATP + H2O = CTP + L-glutamate + ADP + phosphate + 2 H(+) [RHEA:26426]
  UTP + NH4(+) + ATP = CTP + ADP + phosphate + 2 H(+) [RHEA:16597]
  L-glutamine + H2O = L-glutamate + NH4(+) [RHEA:15889]
